Spermidine biosynthesis in Pseudoduganella violacea

Class: Amine and polyamine biosynthesis. Proteins placed by automatic annotation (unreviewed entries).

Sub-pathway: spermidine from putrescine
Step 1 of 1: spermidine synthase (EC 2.5.1.16). Genes: speE (FHS03_000256, A0A7W5B609)
  S-adenosyl 3-(methylsulfanyl)propylamine + putrescine = S-methyl-5'-thioadenosine + spermidine + H(+) [RHEA:12721]
